# Streptomycin biosynthesis - Niveibacterium terrae
KEGG pathway ntb00521
Organism: Niveibacterium terrae (Prokaryotes > Bacteria > Betaproteobacteria > Niveibacterium)
Genes are placed on KEGG's reference pathway by orthology. The organism may not use every step.
Only part of this genome's gene assignments is listed here.
Class: Metabolism > Biosynthesis of other secondary metabolites

[dTDP-L-Rha biosynthesis, Glc-1P => dTDP-L-Rha (module M00793, complete in this genome)]
(1) D-Glucose 1-phosphate => dTDP-glucose. Reaction R02328.
(2) dTDP-glucose => dTDP-4-oxo-6-deoxy-D-glucose. dTDP-glucose <=> dTDP-4-oxo-6-deoxy-D-glucose + H2O (R06513, EC 4.2.1.46). Catalysed by dTDP-glucose 4,6-dehydratase: rfbB (ACHFB9_06115).
(3) dTDP-4-oxo-6-deoxy-D-glucose => dTDP-4-dehydro-beta-L-rhamnose. Reaction R06514.
(4) dTDP-4-dehydro-beta-L-rhamnose => dTDP-L-rhamnose. dTDP-L-rhamnose + NADP+ <=> dTDP-4-dehydro-beta-L-rhamnose + NADPH + H+ (R02777, EC 1.1.1.133). Catalysed by dTDP-4-dehydrorhamnose reductase: rfbD (ACHFB9_06125).

[Further reactions]
- D-Glucose 1-phosphate <=> D-Glucose 6-phosphate (R08639, EC 5.4.2.2). Catalysed by phosphoglucomutase: pgm (ACHFB9_08180).

[Modules complete in this genome]
- dTDP-L-Rha biosynthesis, Glc-1P => dTDP-L-Rha (M00793)
